A KEGG organism pathway
Organism: Cicer arietinum (chickpea) (Eukaryotes > Plants > Eudicots > Pea family)
The steps and any description are KEGG's general ones. This genome's genes are matched to them by orthology.

Genes:
  101500579: transcription initiation factor IIA large subunit [K03122]
  101503374: transcription initiation factor IIA subunit 2 [K03123]
  101495188: plant-specific TFIIB-related protein 1 [K03124]
  101499660: transcription initiation factor IIB [K03124]
  101506088: transcription initiation factor IIB-like [K03124]
  101503306: TATA-box-binding protein-like [K03120]
  101507215: TATA-box-binding protein [K03120]
  101504986: transcription initiation factor TFIID subunit 1 isoform X1 [K03125; EC 2.3.1.48, 2.7.11.1]
  101506465: transcription initiation factor TFIID subunit 2 isoform X1 [K03128]
  101512955: transcription initiation factor TFIID subunit 7 [K03132]
  101497943: transcription initiation factor TFIID subunit 8-like [K14649]
  101499258: transcription initiation factor TFIID subunit 8-like [K14649]
  101507726: uncharacterized protein [K14649]
  101510271: transcription initiation factor TFIID subunit 8-like [K14649]
  101514215: transcription initiation factor TFIID subunit 10 isoform X2 [K03134]
  101511892: transcription initiation factor TFIID subunit 5 isoform X1 [K03130]
  101503862: transcription initiation factor TFIID subunit 4b isoform X1 [K03129]
  101508419: transcription initiation factor TFIID subunit 4b-like isoform X1 [K03129]
  101505282: transcription initiation factor TFIID subunit 12b [K03126]
  101513367: transcription initiation factor TFIID subunit 12 [K03126]
  101502025: transcription initiation factor TFIID subunit 6-like isoform X2 [K03131]
  101504336: transcription initiation factor TFIID subunit 6 [K03131]
  101491706: transcription initiation factor TFIID subunit 9 [K03133]
  101492087: transcription initiation factor TFIID subunit 9-like [K03133]
  101500198: transcription initiation factor TFIID subunit 11 isoform X1 [K03135]
  101506132: transcription initiation factor TFIID subunit 13 [K03127]
  101507070: transcription initiation factor TFIID subunit 13-like [K03127]
  101507007: transcription initiation factor IIE subunit alpha [K03136]
  101500813: transcription initiation factor IIE subunit beta-like [K03137]
  101492244: transcription initiation factor IIF subunit alpha [K03138]
  101495008: uncharacterized protein [K03139; EC 5.6.2.-]
  101514922: transcription initiation factor IIF subunit beta [K03139; EC 5.6.2.-]
  101509283: general transcription and DNA repair factor IIH subunit TFB1-1-like [K03141]
  101499964: general transcription factor IIH subunit 2 isoform X1 [K03142]
  101493530: general transcription and DNA repair factor IIH subunit TFB4 isoform X1 [K03143]
  101502894: general transcription and DNA repair factor IIH subunit TFB2 isoform X1 [K03144]
  101491998: general transcription and DNA repair factor IIH helicase/translocase subunit XPB1 [K10843; EC 5.6.2.4]
  101515105: general transcription and DNA repair factor IIH helicase subunit XPD [K10844; EC 5.6.2.3]
  101491331: general transcription and DNA repair factor IIH subunit TFB5-like [K10845]
  101507280: general transcription and DNA repair factor IIH subunit TFB5-like [K10845]
  101510875: cyclin-dependent kinase D-3 [K02202; EC 2.7.11.22, 2.7.11.23]
  101497666: uncharacterized protein [K10842]
  101507540: cyclin-H1-1-like isoform X1 [K06634]
  101514348: cyclin-H1-1 isoform X1 [K06634]

This pathway is Basal transcription factors - Cicer arietinum (chickpea).
KEGG pathway cam03022
Class: Genetic Information Processing > Transcription
